UDP-N-acetyl-alpha-D-glucosamine biosynthesis in Gallibacterium genomosp. 2

Class: Nucleotide-sugar biosynthesis. Proteins placed by automatic annotation (unreviewed entries).

Sub-pathway: UDP-N-acetyl-alpha-D-glucosamine from N-acetyl-alpha-D-glucosamine 1-phosphate
Step 1 of 1: UDP-N-acetylglucosamine diphosphorylase (EC 2.7.7.23); glucosamine-1-phosphate N-acetyltransferase (EC 2.3.1.157). Genes: glmU (P375_04855, A0A0A2Y4Y9)
  N-acetyl-alpha-D-glucosamine 1-phosphate + UTP + H(+) = UDP-N-acetyl-alpha-D-glucosamine + diphosphate [RHEA:13509]
  alpha-D-glucosamine 1-phosphate + acetyl-CoA = N-acetyl-alpha-D-glucosamine 1-phosphate + CoA + H(+) [RHEA:13725]
